XMP biosynthesis via salvage pathway in Pediococcus stilesii

Class: Purine metabolism. Proteins placed by automatic annotation (unreviewed entries).

Sub-pathway: XMP from xanthine
Step 1 of 1: xanthine phosphoribosyltransferase (EC 2.4.2.22). Genes: xpt (IV81_GL001079, A0A0R2KZE3)
  XMP + diphosphate = xanthine + 5-phospho-alpha-D-ribose 1-diphosphate [RHEA:10800]
